L-proline degradation into L-glutamate in Aliiroseovarius pelagivivens

Class: Amino-acid degradation. Proteins placed by automatic annotation (unreviewed entries).

Sub-pathway: L-glutamate from L-proline
Step 2 of 2: L-glutamate gamma-semialdehyde dehydrogenase (EC 1.2.1.88); proline dehydrogenase (EC 1.5.5.2). Genes: putA (ALP8811_01995, A0A2R8AM44)
  L-glutamate 5-semialdehyde + NAD(+) + H2O = L-glutamate + NADH + 2 H(+) [RHEA:30235]
  L-proline + a quinone = (S)-1-pyrroline-5-carboxylate + a quinol + H(+) [RHEA:23784]
